Pathway: O-Antigen nucleotide sugar biosynthesis - Pseudoalteromonas arctica
KEGG pathway part00541
Organism: Pseudoalteromonas arctica (Prokaryotes > Bacteria > other Gammaproteobacteria > Pseudoalteromonas)
Derived from the reference map by orthology, which does not show that the pathway is active here.
Class: Metabolism > Glycan biosynthesis and metabolism

## UDP-GalNAcA biosynthesis, UDP-GlcNAc => UDP-GalNAcA (module M01036, complete in this genome)
1. UDP-N-acetyl-alpha-D-glucosamine => UDP-N-acetyl-2-amino-2-deoxy-D-glucuronate. UDP-N-acetyl-alpha-D-glucosamine + 2 NAD+ + H2O <=> UDP-N-acetyl-2-amino-2-deoxy-D-glucuronate + 2 NADH + 2 H+ (R00421, EC 1.1.1.136). Catalysed by UDP-N-acetyl-D-glucosamine/UDP-N-acetyl-D-galactosamine dehydrogenase: wbpO (PARC_a0575).
2. UDP-N-acetyl-2-amino-2-deoxy-D-glucuronate <=> UDP-N-acetyl-D-galactosaminuronic acid (R08706, EC 5.1.3.45). Catalysed by UDP-N-acetylglucosamine/UDP-N-acetyl-alpha-D-glucosaminouronate 4-epimerase: wbpP (PARC_a0576).
3. From the substrate of step 1: UDP-N-acetyl-alpha-D-glucosamine <=> UDP-N-acetyl-D-galactosamine (R00418, EC 5.1.3.7). Catalysed by UDP-N-acetylglucosamine/UDP-N-acetyl-alpha-D-glucosaminouronate 4-epimerase: wbpP.
4. UDP-N-acetyl-D-galactosamine => UDP-N-acetyl-D-galactosaminuronic acid. UDP-N-acetyl-D-galactosamine + 2 NAD+ + H2O <=> UDP-N-acetyl-D-galactosaminuronic acid + 2 NADH + 2 H+ (R06894, EC 1.1.1.-). Catalysed by UDP-N-acetyl-D-glucosamine/UDP-N-acetyl-D-galactosamine dehydrogenase: wbpO.

## UDP-ManNAcA biosynthesis, UDP-GlcNAc => UDP-ManNAcA (module M01014, complete in this genome)
1. UDP-N-acetyl-alpha-D-glucosamine <=> UDP-N-acetyl-D-mannosamine (R00420, EC 5.1.3.14). Catalysed by UDP-N-acetylglucosamine 2-epimerase (non-hydrolysing): wecB (PARC_a2411), wecB (PARC_a0554).
2. UDP-N-acetyl-D-mannosamine => UDP-N-acetyl-D-mannosaminouronate. UDP-N-acetyl-D-mannosamine + 2 NAD+ + H2O <=> UDP-N-acetyl-D-mannosaminouronate + 2 NADH + 2 H+ (R03317, EC 1.1.1.336). Catalysed by UDP-N-acetyl-D-mannosaminuronic acid dehydrogenase: wecC (PARC_a2410).

## Further reactions
- UDP-N-acetyl-alpha-D-glucosamine => UDP-2-acetamido-4-dehydro-2,6-dideoxyglucose. UDP-N-acetyl-alpha-D-glucosamine <=> UDP-2-acetamido-4-dehydro-2,6-dideoxyglucose + H2O (R10266, EC 4.2.1.135). Catalysed by UDP-N-acetylglucosamine 4,6-dehydratase: PARC_a0587.
- UDP-glucose => UDP-glucuronate. UDP-glucose + H2O + 2 NAD+ <=> UDP-glucuronate + 2 NADH + 2 H+ (R00286, EC 1.1.1.22). Catalysed by UDPglucose 6-dehydrogenase: ugd (PARC_a0602).
- D-Mannose 1-phosphate <=> GDP-mannose. GTP + D-Mannose 1-phosphate <=> Diphosphate + GDP-mannose (R00885, EC 2.7.7.13). Catalysed by mannose-1-phosphate guanylyltransferase / mannose-6-phosphate isomerase: manC (PARC_a0123).
- D-Glucose 1-phosphate <=> UDP-glucose. UTP + D-Glucose 1-phosphate <=> Diphosphate + UDP-glucose (R00289, EC 2.7.7.9). Catalysed by UTP--glucose-1-phosphate uridylyltransferase: galU (PARC_a1019), galU (PARC_a2413), galU (PARC_a3483).
- N-Acetyl-alpha-D-glucosamine 1-phosphate => UDP-N-acetyl-alpha-D-glucosamine. UTP + N-Acetyl-alpha-D-glucosamine 1-phosphate <=> Diphosphate + UDP-N-acetyl-alpha-D-glucosamine (R00416, EC 2.7.7.23). Catalysed by bifunctional UDP-N-acetylglucosamine pyrophosphorylase / glucosamine-1-phosphate N-acetyltransferase: glmU (PARC_a3936).

## Other genes on the map
- galE (PARC_a2169): UDP-glucose 4-epimerase [K01784; EC 5.1.3.2]
- galE (PARC_a0253): UDP-glucose 4-epimerase [K01784; EC 5.1.3.2]
- galE (PARC_a0628): UDP-glucose 4-epimerase [K01784; EC 5.1.3.2]
- PARC_a0603: UDP-glucuronate 4-epimerase [K08679; EC 5.1.3.6]

## Modules complete in this genome
- CMP-KDO biosynthesis, ribulose-5P => CMP-KDO (M00063)
- UDP-GalNAcA biosynthesis, UDP-GlcNAc => UDP-GalNAcA (M01036)
- UDP-ManNAcA biosynthesis, UDP-GlcNAc => UDP-ManNAcA (M01014)
